One subsystem of Gut microbiome atlas model msp_0231, a genome-scale metabolic model of unclassified Erysipelotrichaceae (metagenomic species pangenome msp_0231): 9 reactions.
The model file names no subsystems; reactions are grouped by the subsystem or pathway that their identifiers have in BiGG, VMH, KEGG or MetaCyc, so a group may be only a fragment of its pathway.

1. ATP:4-amino-5-hydroxymethyl-2-methylpyrimidine 5-phosphotransferase, EC 2.7.1.49
   ATP + Toxopyrimidine → ADP + 4-Amino-5-phosphomethyl-2-methylpyrimidine  (cytosol)

2. ATP:4-amino-2-methyl-5-phosphomethylpyrimidine phosphotransferase, EC 2.7.4.7
   ATP + 4-Amino-5-phosphomethyl-2-methylpyrimidine ⇌ ADP + 4-Amino-2-methyl-5-diphosphomethylpyrimidine  (cytosol)

3. 2-Methyl-4-amino-5-hydroxymethylpyrimidine-diphosphate:4-methyl-5-, EC 2.5.1.3
   H+ + 4-Methyl-5--2-phosphoethyl-thiazole + 4-Amino-2-methyl-5-diphosphomethylpyrimidine ⇌ PPi + Thiamine phosphate  (cytosol)

4. thiamin phosphatase, extracellular, EC 3.1.3.-, 3.1.3.2
   H2O + Thiamine phosphate → Phosphate + H+ + Thiamin  (cytosol)

5. ATP:thiamin pyrophosphotransferase, EC 2.7.6.2
   ATP + Thiamin → AMP + TPP  (cytosol)

6. Thiamin diphosphate phosphohydrolase, EC 3.6.1.15
   H2O + TPP → Phosphate + H+ + Thiamine phosphate  (cytosol)

7. ATP:4-methyl-5-(2-hydroxyethyl)-thiazole 2-phosphotransferase, EC 2.7.1.50
   ATP + 4-Methyl-5--2-hydroxyethyl-thiazole → ADP + 4-Methyl-5--2-phosphoethyl-thiazole  (cytosol)

8. 1-Deoxy-D-xylulose-5-phosphate pyruvate-lyase (carboxylating), EC 2.2.1.7
   Pyruvate + H+ + Glyceraldehyde3-phosphate → CO2 + 1-deoxy-D-xylulose5-phosphate  (cytosol)

9. L-cysteine:[ThiI] sulfurtransferase, EC 2.8.1.7
   L-Cysteine + C15811 ⇌ L-Alanine + C15812  (cytosol)

Subsystem: Thiamine metabolism